Organism: [Clostridium] polysaccharolyticum. Proteins placed by automatic annotation (unreviewed entries).

Member: dTDP-4-dehydrorhamnose 3,5-epimerase (EC 5.1.3.13). Genes: SAMN04487772_103184 (A0A1H9ZFP5)
  dTDP-4-dehydro-6-deoxy-alpha-D-glucose = dTDP-4-dehydro-beta-L-rhamnose [RHEA:16969]
Other members. Genes: SAMN04487772_103185 (A0A1H9ZFR0)

Pathway: dTDP-L-rhamnose biosynthesis (carbohydrate biosynthesis) in [Clostridium] polysaccharolyticum.
